Organism: Elizabethkingia meningoseptica. Proteins placed by automatic annotation (unreviewed entries).

Member: aldose 1-epimerase (EC 5.1.3.3). Genes: BMF97_11040 (A0A1T3F899)
  alpha-D-glucose = beta-D-glucose [RHEA:10264]

Pathway: hexose metabolism (carbohydrate metabolism) in Elizabethkingia meningoseptica.
